Teichoic acid biosynthesis in Paenibacillus etheri

Class: Cell wall biogenesis. Proteins placed by automatic annotation (unreviewed entries).

Member: N-acetylglucosaminyldiphosphoundecaprenol N-acetyl-beta-D-mannosaminyltransferase (EC 2.4.1.187). Genes: UQ64_27265 (A0A0W1ARK2)
  UDP-N-acetyl-alpha-D-mannosamine + N-acetyl-alpha-D-glucosaminyl-di-trans,octa-cis-undecaprenyl diphosphate = N-acetyl-beta-D-mannosaminyl-(1->4)-N-acetyl-alpha-D-glucosaminyl di-trans,octa-cis-undecaprenyl diphosphate + UDP + H(+) [RHEA:16053]
